Organism: Saccharolobus islandicus REY15A. Proteins placed by automatic annotation (unreviewed entries).

Member: tRNA-guanine(15) transglycosylase (EC 2.4.2.48). Genes: tgtA (SiRe_1723, F0NIK0)
  guanosine(15) in tRNA + 7-cyano-7-carbaguanine = 7-cyano-7-carbaguanosine(15) in tRNA + guanine [RHEA:43164]

Pathway: archaeosine-tRNA biosynthesis (trna modification) in Saccharolobus islandicus REY15A.
